MapMan bin: Amino acid metabolism > biosynthesis > pyruvate family > alanine
Species: Actinidia chinensis
Database: MapMan bin assignment (PLAZA 5.0)
Identifier: 4.1.3.1
Parent bin: Amino acid metabolism > biosynthesis > pyruvate family
Child terms with annotated genes: Amino acid metabolism > biosynthesis > pyruvate family > alanine > alanine aminotransferase (1)

Amino acid metabolism > biosynthesis > pyruvate family > alanine > alanine aminotransferase (1):
Actinidia21836
